Organism: Gordonia sputi NBRC 100414. Proteins placed by automatic annotation (unreviewed entries).

Member: tRNA-guanosine(34) preQ1 transglycosylase (EC 2.4.2.29). Genes: tgt (GOSPT_118_00380, H5U5F4)
  7-aminomethyl-7-carbaguanine + guanosine(34) in tRNA = 7-aminomethyl-7-carbaguanosine(34) in tRNA + guanine [RHEA:24104]

Pathway: tRNA-queuosine biosynthesis (trna modification) in Gordonia sputi NBRC 100414.
